5-phospho-alpha-D-ribose 1-diphosphate biosynthesis in Noviherbaspirillum sedimenti

Class: Metabolic intermediate biosynthesis. Proteins placed by automatic annotation (unreviewed entries).

Sub-pathway: 5-phospho-alpha-D-ribose 1-diphosphate from D-ribose 5-phosphate (route I)
Step 1 of 1: ribose-phosphate diphosphokinase (EC 2.7.6.1). Genes: prs (D3878_19970, A0A3A3GRL0)
  D-ribose 5-phosphate + ATP = 5-phospho-alpha-D-ribose 1-diphosphate + AMP + H(+) [RHEA:15609]
